Organism: Longibacter salinarum. Proteins placed by automatic annotation (unreviewed entries).

Other members. Genes: CRI94_09925 (A0A2A8CY43)

Pathway: acetoin degradation (ketone degradation) in Longibacter salinarum.
